Pathway: Mycolic acid biosynthesis - Nonomuraea coxensis
KEGG pathway ncx00074
Organism: Nonomuraea coxensis (Prokaryotes > Bacteria > Actinomycetota > Nonomuraea)
Genes are placed on KEGG's reference pathway by orthology. The organism may not use every step.
Class: Metabolism > Lipid metabolism

## Reactions
* Acetyl-CoA => Malonyl-CoA. ATP + Acetyl-CoA + HCO3- <=> ADP + Orthophosphate + Malonyl-CoA (R00742, EC 6.4.1.2). Catalysed by acetyl-CoA/propionyl-CoA/long-chain acyl-CoA carboxylase, biotin carboxylase, biotin carboxyl carrier protein: cfiB1 (Nocox_05380), cfiB2 (Nocox_19770); acetyl-CoA/propionyl-CoA carboxylase carboxyl transferase subunit: accD3 (Nocox_25660), accD6 (Nocox_31040).
* Malonyl-CoA + Acyl-carrier protein => Malonyl-[acyl-carrier protein]. Malonyl-CoA + Acyl-carrier protein <=> CoA + Malonyl-[acyl-carrier protein] (R01626, EC 2.3.1.39). Catalysed by [acyl-carrier-protein] S-malonyltransferase: Nocox_04950, pksC (Nocox_25525), fabD (Nocox_31020).
* Long-chain trans-2-enoyl-[acyl-carrier protein] => Long-chain acyl-[acyl-carrier protein]. Long-chain acyl-[acyl-carrier protein] + NAD+ <=> Long-chain trans-2-enoyl-[acyl-carrier protein] + NADH + H+ (R13261, EC 1.3.1.118). Catalysed by meromycolic acid enoyl-[acyl-carrier protein] reductase: inhA2 (Nocox_26320).
* Very-long-chain trans-2-enoyl-[acyl-carrier protein] => Very-long-chain acyl-[acyl-carrier protein]. Very-long-chain acyl-[acyl-carrier protein] + NAD+ <=> Very-long-chain trans-2-enoyl-[acyl-carrier protein] + NADH + H+ (R13265, EC 1.3.1.118). Catalysed by meromycolic acid enoyl-[acyl-carrier protein] reductase: inhA2.
* Ultra-long-chain mono-unsaturated trans-2-enoyl-[acyl-carrier protein] => Ultra-long-chain mono-unsaturated acyl-[acyl-carrier protein]. Ultra-long-chain mono-unsaturated acyl-[acyl-carrier protein] + NAD+ <=> Ultra-long-chain mono-unsaturated trans-2-enoyl-[acyl-carrier protein] + NADH + H+ (R13269, EC 1.3.1.118). Catalysed by meromycolic acid enoyl-[acyl-carrier protein] reductase: inhA2.
* Ultra-long-chain di-unsaturated trans-2-enoyl-[acyl-carrier protein] => Ultra-long-chain di-unsaturated acyl-[acyl-carrier protein]. Ultra-long-chain di-unsaturated acyl-[acyl-carrier protein] + NAD+ <=> Ultra-long-chain di-unsaturated trans-2-enoyl-[acyl-carrier protein] + NADH + H+ (R13273, EC 1.3.1.118). Catalysed by meromycolic acid enoyl-[acyl-carrier protein] reductase: inhA2.
* Very-long-chain acyl-CoA => Very-long-chain alpha-carboxyacyl-CoA. ATP + Very-long-chain acyl-CoA + HCO3- <=> ADP + Orthophosphate + Very-long-chain alpha-carboxyacyl-CoA (R13256, EC 6.4.1.-). Catalysed by acetyl-CoA/propionyl-CoA/long-chain acyl-CoA carboxylase, biotin carboxylase, biotin carboxyl carrier protein: cfiB1, cfiB2; propionyl-CoA/long-chain acyl-CoA carboxylase carboxyl transferase subunit: accD1 (Nocox_05580).
* Apo-[acyl-carrier protein] => Acyl-carrier protein. CoA + Apo-[acyl-carrier protein] <=> Adenosine 3',5'-bisphosphate + Acyl-carrier protein (R01625, EC 2.7.8.7). Catalysed by holo-[acyl-carrier protein] synthase: acpS (Nocox_04470), Nocox_25505; enterobactin synthetase component D / holo-[acyl-carrier protein] synthase: npt (Nocox_25620).

## Other genes on the map
* acpP (Nocox_12415): Acyl carrier protein [K02078]
* Nocox_25560: acyl carrier protein [K02078]
* acpM (Nocox_31030): Meromycolate extension acyl carrier protein [K02078]
* desA1 (Nocox_17430): Putative acyl-[acyl-carrier-protein] desaturase desA1 [K03921; EC 1.14.19.2, 1.14.19.11, 1.14.19.26]
